CDP-diacylglycerol biosynthesis in Paramagnetospirillum magneticum AMB-1

Class: Phospholipid metabolism. Proteins placed by automatic annotation (unreviewed entries).

Sub-pathway: CDP-diacylglycerol from sn-glycerol 3-phosphate
Step 3 of 3: phosphatidate cytidylyltransferase (EC 2.7.7.41). Genes: amb2493 (Q2W4C8)
  a 1,2-diacyl-sn-glycero-3-phosphate + CTP + H(+) = a CDP-1,2-diacyl-sn-glycerol + diphosphate [RHEA:16229]
